Organism: Leptothrix cholodnii SP-6. Proteins placed by automatic annotation (unreviewed entries).

Sub-pathway: L-histidine from 5-phospho-alpha-D-ribose 1-diphosphate
Step 2 of 9: phosphoribosyl-ATP diphosphatase (EC 3.6.1.31). Genes: hisE (Lcho_1610, B1XX96)
  1-(5-phospho-beta-D-ribosyl)-ATP + H2O = 1-(5-phospho-beta-D-ribosyl)-5'-AMP + diphosphate + H(+) [RHEA:22828]
Step 5 of 9: imidazole glycerol-phosphate synthase (EC 4.3.2.10). Genes: hisF (Lcho_1592, B1XX78)
  5-[(5-phospho-1-deoxy-D-ribulos-1-ylimino)methylamino]-1-(5-phospho-beta-D-ribosyl)imidazole-4-carboxamide + L-glutamine = D-erythro-1-(imidazol-4-yl)glycerol 3-phosphate + 5-amino-1-(5-phospho-beta-D-ribosyl)imidazole-4-carboxamide + L-glutamate + H(+) [RHEA:24793]
Step 5 of 9: imidazole glycerol-phosphate synthase (EC 4.3.2.10); glutaminase (EC 3.5.1.2). Genes: hisH (Lcho_1590, B1XX76)
  5-[(5-phospho-1-deoxy-D-ribulos-1-ylimino)methylamino]-1-(5-phospho-beta-D-ribosyl)imidazole-4-carboxamide + L-glutamine = D-erythro-1-(imidazol-4-yl)glycerol 3-phosphate + 5-amino-1-(5-phospho-beta-D-ribosyl)imidazole-4-carboxamide + L-glutamate + H(+) [RHEA:24793]
  L-glutamine + H2O = L-glutamate + NH4(+) [RHEA:15889]
Step 6 of 9: imidazoleglycerol-phosphate dehydratase (EC 4.2.1.19). Genes: hisB (Lcho_1589, B1XX75)
  D-erythro-1-(imidazol-4-yl)glycerol 3-phosphate = 3-(imidazol-4-yl)-2-oxopropyl phosphate + H2O [RHEA:11040]
Step 7 of 9: histidinol-phosphate transaminase (EC 2.6.1.9). Genes: hisC (Lcho_1588, B1XX74)
  L-histidinol phosphate + 2-oxoglutarate = 3-(imidazol-4-yl)-2-oxopropyl phosphate + L-glutamate [RHEA:23744]
Step 9 of 9: histidinol dehydrogenase (EC 1.1.1.23). Genes: hisD (Lcho_1587, B1XX73)
  L-histidinol + 2 NAD(+) + H2O = L-histidine + 2 NADH + 3 H(+) [RHEA:20641]

Not placed at a step:
Other members. Genes: hisZ (Lcho_2858, B1XXK3)

Pathway: L-histidine biosynthesis (amino-acid biosynthesis) in Leptothrix cholodnii SP-6.
